Pathway: Phosphonate and phosphinate metabolism - Stutzerimonas degradans
KEGG pathway sdeg00440
Organism: Stutzerimonas degradans (Prokaryotes > Bacteria > other Gammaproteobacteria > Stutzerimonas)
The steps and any description are KEGG's general ones. This genome's genes are matched to them by orthology.
Class: Metabolism > Metabolism of other amino acids

[Reactions]
- Methylphosphonate => alpha-D-Ribose 1-methylphosphonate 5-triphosphate. ATP + Methylphosphonate <=> alpha-D-Ribose 1-methylphosphonate 5-triphosphate + Adenine (R10185, EC 2.7.8.37). Catalysed by alpha-D-ribose 1-methylphosphonate 5-triphosphate synthase subunit PhnL: phnL (GOM96_10065); alpha-D-ribose 1-methylphosphonate 5-triphosphate synthase subunit PhnI: GOM96_10050; alpha-D-ribose 1-methylphosphonate 5-triphosphate synthase subunit PhnH: phnH (GOM96_10045); alpha-D-ribose 1-methylphosphonate 5-triphosphate synthase subunit PhnG: phnG (GOM96_10040).
- alpha-D-Ribose 1-methylphosphonate 5-triphosphate => alpha-D-Ribose 1-methylphosphonate 5-phosphate. alpha-D-Ribose 1-methylphosphonate 5-triphosphate + H2O <=> alpha-D-Ribose 1-methylphosphonate 5-phosphate + Diphosphate (R10186, EC 3.6.1.63). Catalysed by alpha-D-ribose 1-methylphosphonate 5-triphosphate diphosphatase: GOM96_10070.
- alpha-D-Ribose 1-methylphosphonate 5-phosphate => Methane + alpha-D-Ribose 1,2-cyclic phosphate 5-phosphate. alpha-D-Ribose 1-methylphosphonate 5-phosphate + S-Adenosyl-L-methionine + Reduced acceptor <=> alpha-D-Ribose 1,2-cyclic phosphate 5-phosphate + Methane + L-Methionine + 5'-Deoxyadenosine + Acceptor (R10204, EC 4.7.1.1). Catalysed by alpha-D-ribose 1-methylphosphonate 5-phosphate C-P lyase: GOM96_10055.
- alpha-D-Ribose 1,2-cyclic phosphate 5-phosphate => D-Ribose 1,5-bisphosphate. alpha-D-Ribose 1,2-cyclic phosphate 5-phosphate + H2O <=> D-Ribose 1,5-bisphosphate (R10205, EC 3.1.4.55). Catalysed by phosphoribosyl 1,2-cyclic phosphate phosphodiesterase: phnP (GOM96_10080).
